Organism: Carpinus fangiana
Source: MapMan bin assignment (PLAZA 5.0)

Genes assigned to this bin (1):
- Cfa011441

MapMan bin: Coenzyme metabolism > FMN/FAD biosynthesis > monofunctional GTP cyclohydrolase II (RibA)
Identifier: 7.10.2
Parent bin: Coenzyme metabolism > FMN/FAD biosynthesis
